Protein biosynthesis > ribosome biogenesis > large ribosomal subunit (LSU) > LSU proteome > component RPL4
Brassica oleracea, MapMan bin assignment (PLAZA 5.0)

Identifier: 17.1.2.1.2
Parent bin: Protein biosynthesis > ribosome biogenesis > large ribosomal subunit (LSU) > LSU proteome

Genes assigned to this bin (5):
- BolC1t05444H
- BolC3t12681H
- BolC3t16623H
- BolC5t34497H
- BolC9t60114H
